Tricarboxylic acid cycle in Nocardioides euryhalodurans

Class: Carbohydrate metabolism. Proteins placed by automatic annotation (unreviewed entries).

Sub-pathway: (S)-malate from fumarate
Step 1 of 1: fumarate hydratase (EC 4.2.1.2). Genes: fumC (EXE57_16095, A0A4P7GN70)
  (S)-malate = fumarate + H2O [RHEA:12460]

Sub-pathway: isocitrate from oxaloacetate
Step 1 of 2: citrate synthase (unknown stereospecificity) (EC 2.3.3.16); citrate (Si)-synthase (EC 2.3.3.1). Genes: EXE57_15830 (A0A4P7GP72)
  oxaloacetate + acetyl-CoA + H2O = citrate + CoA + H(+) [RHEA:16845]
Step 2 of 2: aconitate hydratase (EC 4.2.1.3). Genes: acnA (EXE57_00865, A0A4P7GH48)
  citrate = D-threo-isocitrate [RHEA:10336]

Sub-pathway: succinyl-CoA from 2-oxoglutarate (dehydrogenase route)
Step 1 of 1: dihydrolipoyllysine-residue succinyltransferase (EC 2.3.1.61); oxoglutarate dehydrogenase (succinyl-transferring) (EC 1.2.4.2). Genes: EXE57_05265 (A0A4V1BDN5)
  N(6)-[(R)-dihydrolipoyl]-L-lysyl-[protein] + succinyl-CoA = N(6)-[(R)-S(8)-succinyldihydrolipoyl]-L-lysyl-[protein] + CoA [RHEA:15213]
  N(6)-[(R)-lipoyl]-L-lysyl-[protein] + 2-oxoglutarate + H(+) = N(6)-[(R)-S(8)-succinyldihydrolipoyl]-L-lysyl-[protein] + CO2 [RHEA:12188]

Sub-pathway: succinate from succinyl-CoA (ligase route)
Step 1 of 1: succinate--CoA ligase (ADP-forming) (EC 6.2.1.5); succinate--CoA ligase (GDP-forming) (EC 6.2.1.4). Genes: sucD (EXE57_07320, A0A4P7GKB2), sucC (EXE57_07325, A0A4V1BDS2)
  succinate + ATP + CoA = succinyl-CoA + ADP + phosphate [RHEA:17661]
  GTP + succinate + CoA = succinyl-CoA + GDP + phosphate [RHEA:22120]

Not placed at a step:
Other members. Genes: EXE57_08920 (A0A4P7GK66)
